Resistin as a regulator of inflammation
Organism: Danio rerio. WikiPathways WP4481.
This pathway was inferred from Homo sapiens pathway WP4481.gpml (WP4481_r121702) with a 86.0% conversion rate.
Classified as: altered regulatory pathway; disease by infectious agent

Resistin induced intracellular signaling pathways. No receptor for resistin has yet been identified. Resistin induces NF-kB activity. Resistin increases the cytosolic Ca concentration via both PLC activation, leading to the release of Ca from intracellular pools, such as the endoplasmic reticulum, and Ca influx from the extracellular environment. Activation of the abovementioned signaling pathways via resistin suggests that it has proinflammatory potential.

How the pathway is wired:
- mapk3:mapk1 complex -> DNA [nucleus]
- DNA [nucleus] -> (IL6, IL8, tnfb, il12bb, il12a)
- mapk14b -> DNA [nucleus]
- chuk:ikbkb:ikbkg complex -> IkBA:rela:nfkb1 complex
- IkBA:rela:nfkb1 complex -> nfkb1:rela complex
- IkBA:rela:nfkb1 complex -> IkBA
- nfkb1:rela complex -> nfkb1:rela complex
- pik3ca:pik3cb:pik3cd:pik3cg complex -> LO018430.2:akt2l:akt3a complex
- LO018430.2:akt2l:akt3a complex -> DNA [nucleus]
- itpr1a [endoplasmic reticulum] -> Ca2+

Also drawn, without a connecting line: il12a; IL6; il12bb; IL8; tnfb

Members (30): mapk3, mapk1, pik3ca, pik3cb, pik3cd, pik3cg, LO018430.2, akt2l, akt3a, nfkb1, plcb1, PLCB2, plcb3, plcb4a, plcg1, meak7, plcd1a, plcd4a, plcd3b, plce1, il6, tnfb, il12bb, il12a, chuk, ikbkb, ikbkg, rela, itpr1a, mapk14b

Diagram labels: Ca2+; Calcium channel; Unknown receptor; Cytosol; MAPK Cascade; IP3; Nucleus; Endoplasmic reticulum
References:
- Filková M et al. (2009) The role of resistin as a regulator of inflammation: Implications for various human pathologies. Clin Immunol. PMID 19740705
- Gilmore TD (2006) Introduction to NF-kappaB: players, pathways, perspectives. Oncogene. PMID 17072321